Organism: Pantoea alhagi. Proteins placed by automatic annotation (unreviewed entries).

Sub-pathway: IMP from 5-formamido-1-(5-phospho-D-ribosyl)imidazole-4-carboxamide
Step 1 of 1: IMP cyclohydrolase (EC 3.5.4.10); phosphoribosylaminoimidazolecarboxamide formyltransferase (EC 2.1.2.3). Genes: purH (B1H58_09085, A0A1W6B4Y5)
  IMP + H2O = 5-formamido-1-(5-phospho-D-ribosyl)imidazole-4-carboxamide [RHEA:18445]
  (6R)-10-formyltetrahydrofolate + 5-amino-1-(5-phospho-beta-D-ribosyl)imidazole-4-carboxamide = 5-formamido-1-(5-phospho-D-ribosyl)imidazole-4-carboxamide + (6S)-5,6,7,8-tetrahydrofolate [RHEA:22192]

Sub-pathway: N(1)-(5-phospho-D-ribosyl)glycinamide from 5-phospho-alpha-D-ribose 1-diphosphate
Step 1 of 2: amidophosphoribosyltransferase (EC 2.4.2.14). Genes: purF (B1H58_13475, A0A1W6B7B9)
  5-phospho-beta-D-ribosylamine + L-glutamate + diphosphate = 5-phospho-alpha-D-ribose 1-diphosphate + L-glutamine + H2O [RHEA:14905]
Step 2 of 2: phosphoribosylamine--glycine ligase (EC 6.3.4.13). Genes: purD (B1H58_09080, A0A1W6B501)
  5-phospho-beta-D-ribosylamine + glycine + ATP = N(1)-(5-phospho-beta-D-ribosyl)glycinamide + ADP + phosphate + H(+) [RHEA:17453]

Sub-pathway: N(2)-formyl-N(1)-(5-phospho-D-ribosyl)glycinamide from N(1)-(5-phospho-D-ribosyl)glycinamide (10-formyl THF route)
Step 1 of 1: phosphoribosylglycinamide formyltransferase 1 (EC 2.1.2.2). Genes: purN (B1H58_12700, A0A1W6B6R9)
  N(1)-(5-phospho-beta-D-ribosyl)glycinamide + (6R)-10-formyltetrahydrofolate = N(2)-formyl-N(1)-(5-phospho-beta-D-ribosyl)glycinamide + (6S)-5,6,7,8-tetrahydrofolate + H(+) [RHEA:15053]

Sub-pathway: N(2)-formyl-N(1)-(5-phospho-D-ribosyl)glycinamide from N(1)-(5-phospho-D-ribosyl)glycinamide (formate route)
Step 1 of 1: phosphoribosylglycinamide formyltransferase 2 (EC 6.3.1.21). Genes: purT (B1H58_16115, A0A1W6B8R0)
  N(1)-(5-phospho-beta-D-ribosyl)glycinamide + formate + ATP = N(2)-formyl-N(1)-(5-phospho-beta-D-ribosyl)glycinamide + ADP + phosphate + H(+) [RHEA:24829]

Sub-pathway: 5-amino-1-(5-phospho-D-ribosyl)imidazole from N(2)-formyl-N(1)-(5-phospho-D-ribosyl)glycinamide
Step 1 of 2: phosphoribosylformylglycinamidine synthase (EC 6.3.5.3). Genes: purL (B1H58_12365, A0A1W6B6Q1)
  N(2)-formyl-N(1)-(5-phospho-beta-D-ribosyl)glycinamide + L-glutamine + ATP + H2O = 2-formamido-N(1)-(5-O-phospho-beta-D-ribosyl)acetamidine + L-glutamate + ADP + phosphate + H(+) [RHEA:17129]
Step 2 of 2: phosphoribosylformylglycinamidine cyclo-ligase (EC 6.3.3.1). Genes: purM (B1H58_12705, A0A1W6B6T7)
  2-formamido-N(1)-(5-O-phospho-beta-D-ribosyl)acetamidine + ATP = 5-amino-1-(5-phospho-beta-D-ribosyl)imidazole + ADP + phosphate + H(+) [RHEA:23032]

Sub-pathway: 5-amino-1-(5-phospho-D-ribosyl)imidazole-4-carboxylate from 5-amino-1-(5-phospho-D-ribosyl)imidazole (N5-CAIR route)
Step 1 of 2: 5-(carboxyamino)imidazole ribonucleotide synthase (EC 6.3.4.18). Genes: purK (B1H58_01600, A0A1W6B162)
  5-amino-1-(5-phospho-beta-D-ribosyl)imidazole + hydrogencarbonate + ATP = 5-carboxyamino-1-(5-phospho-D-ribosyl)imidazole + ADP + phosphate + 2 H(+) [RHEA:19317]
Step 2 of 2: 5-(carboxyamino)imidazole ribonucleotide mutase (EC 5.4.99.18). Genes: purE (B1H58_01595, A0A1W6B154)
  5-carboxyamino-1-(5-phospho-D-ribosyl)imidazole + H(+) = 5-amino-1-(5-phospho-D-ribosyl)imidazole-4-carboxylate [RHEA:13193]

Sub-pathway: 5-amino-1-(5-phospho-D-ribosyl)imidazole-4-carboxamide from 5-amino-1-(5-phospho-D-ribosyl)imidazole-4-carboxylate
Step 1 of 2: phosphoribosylaminoimidazolesuccinocarboxamide synthase (EC 6.3.2.6). Genes: purC (B1H58_12785, A0A1W6BB38)
  5-amino-1-(5-phospho-D-ribosyl)imidazole-4-carboxylate + L-aspartate + ATP = (2S)-2-[5-amino-1-(5-phospho-beta-D-ribosyl)imidazole-4-carboxamido]succinate + ADP + phosphate + 2 H(+) [RHEA:22628]
Step 2 of 2: adenylosuccinate lyase (EC 4.3.2.2). Genes: B1H58_19580 (A0A1W6BAD1)
  N(6)-(1,2-dicarboxyethyl)-AMP = fumarate + AMP [RHEA:16853]
  (2S)-2-[5-amino-1-(5-phospho-beta-D-ribosyl)imidazole-4-carboxamido]succinate = 5-amino-1-(5-phospho-beta-D-ribosyl)imidazole-4-carboxamide + fumarate [RHEA:23920]

Sub-pathway: formate from 10-formyl-5,6,7,8-tetrahydrofolate
Step 1 of 1: formyltetrahydrofolate deformylase (EC 3.5.1.10). Genes: purU (B1H58_16700, A0A1W6B8U2)
  (6R)-10-formyltetrahydrofolate + H2O = (6S)-5,6,7,8-tetrahydrofolate + formate + H(+) [RHEA:19833]

Pathway: IMP biosynthesis via de novo pathway (purine metabolism) in Pantoea alhagi.
